Pentose phosphate pathway in Bradyrhizobium sacchari

Class: Carbohydrate degradation. Proteins placed by automatic annotation (unreviewed entries).

Sub-pathway: D-ribose 5-phosphate from D-ribulose 5-phosphate (non-oxidative stage)
Step 1 of 1: ribose-5-phosphate isomerase (EC 5.3.1.6). Genes: rpiA (FBZ95_101981, A0A560J9Y9)
  aldehydo-D-ribose 5-phosphate = D-ribulose 5-phosphate [RHEA:14657]

Sub-pathway: D-glyceraldehyde 3-phosphate and beta-D-fructose 6-phosphate from D-ribose 5-phosphate and D-xylulose 5-phosphate (non-oxidative stage)
Step 2 of 3: transaldolase (EC 2.2.1.2). Genes: tal (FBZ95_105365, A0A560JX25)
  D-sedoheptulose 7-phosphate + D-glyceraldehyde 3-phosphate = D-erythrose 4-phosphate + beta-D-fructose 6-phosphate [RHEA:17053]

Sub-pathway: D-ribulose 5-phosphate from D-glucose 6-phosphate (oxidative stage)
Step 1 of 3: glucose-6-phosphate dehydrogenase (NADP(+)) (EC 1.1.1.49); glucose-6-phosphate dehydrogenase [NAD(P)(+)] (EC 1.1.1.363). Genes: zwf (FBZ95_105363, A0A560JSL6)
  D-glucose 6-phosphate + NADP(+) = 6-phospho-D-glucono-1,5-lactone + NADPH + H(+) [RHEA:15841]
Step 2 of 3: 6-phosphogluconolactonase (EC 3.1.1.31). Genes: pgl (FBZ95_105362, A0A560IPR3)
  6-phospho-D-glucono-1,5-lactone + H2O = 6-phospho-D-gluconate + H(+) [RHEA:12556]

Not placed at a step:
Other members. Genes: FBZ95_105364 (A0A560JSJ5)
